MapMan bin: Coenzyme metabolism > tetrapyrrol biosynthesis > 5-aminolevulinic acid formation > glutamyl-tRNA reductase regulation > regulatory factor (FLU)
Species: Cucumis sativus L.
Database: MapMan bin assignment (PLAZA 5.0)
Identifier: 7.12.1.3.1
Parent bin: Coenzyme metabolism > tetrapyrrol biosynthesis > 5-aminolevulinic acid formation > glutamyl-tRNA reductase regulation

Genes assigned to this bin (1):
- CsaV3_3G030850
